Pathway: Arginine and proline metabolism - Salipiger profundus
KEGG pathway tpro00330
Organism: Salipiger profundus (Prokaryotes > Bacteria > Alphaproteobacteria > Salipiger)
Projected from a reference pathway through KEGG orthologs, so not all of it need apply to this organism.
Class: Metabolism > Amino acid metabolism

[Proline biosynthesis, glutamate => proline (module M00015, complete in this genome)]
1. L-Glutamate => L-Glutamyl 5-phosphate. ATP + L-Glutamate <=> ADP + L-Glutamyl 5-phosphate (R00239, EC 2.7.2.11). Catalysed by glutamate 5-kinase: Ga0080559_TMP4402.
2. L-Glutamyl 5-phosphate => L-Glutamate 5-semialdehyde. L-Glutamate 5-semialdehyde + Orthophosphate + NADP+ <=> L-Glutamyl 5-phosphate + NADPH + H+ (R03313, EC 1.2.1.41). Catalysed by glutamate-5-semialdehyde dehydrogenase: Ga0080559_TMP4401.
3. L-Glutamate 5-semialdehyde <=> (S)-1-Pyrroline-5-carboxylate. L-Glutamate 5-semialdehyde <=> (S)-1-Pyrroline-5-carboxylate + H2O (R03314). Non-enzymatic.
4. (S)-1-Pyrroline-5-carboxylate <=> L-Proline. L-Proline + NADP+ <=> (S)-1-Pyrroline-5-carboxylate + NADPH + H+ (R01251, EC 1.5.1.2). Catalysed by pyrroline-5-carboxylate reductase: Ga0080559_TMP2654, Ga0080559_TMP594.

[Proline degradation, proline => glutamate (module M00970, complete in this genome)]
1. L-Proline => (S)-1-Pyrroline-5-carboxylate. L-Proline + Quinone <=> (S)-1-Pyrroline-5-carboxylate + Hydroquinone (R01253, EC 1.5.5.2). Catalysed by RHH-type transcriptional regulator, proline utilization regulon repressor / proline dehydrogenase / delta 1-pyrroline-5-carboxylate dehydrogenase: Ga0080559_TMP946.
2. (S)-1-Pyrroline-5-carboxylate <=> L-Glutamate 5-semialdehyde. L-Glutamate 5-semialdehyde <=> (S)-1-Pyrroline-5-carboxylate + H2O (R03314). Non-enzymatic.
3. L-Glutamate 5-semialdehyde => L-Glutamate. L-Glutamate 5-semialdehyde + NADP+ + H2O <=> L-Glutamate + NADPH + H+ (R13148, EC 1.2.1.88). Catalysed by RHH-type transcriptional regulator, proline utilization regulon repressor / proline dehydrogenase / delta 1-pyrroline-5-carboxylate dehydrogenase: Ga0080559_TMP946.

[Further reactions]
  Agmatine => Putrescine. Agmatine + H2O <=> Putrescine + Urea (R01157, EC 3.5.3.11). Catalysed by agmatinase: Ga0080559_TMP3780, Ga0080559_TMP4311.
  N4-Acetylaminobutanal => 4-Acetamidobutanoate. N4-Acetylaminobutanal + NAD+ + H2O <=> 4-Acetamidobutanoate + NADH + H+ (R05050, EC 1.2.1.3). Catalysed by aldehyde dehydrogenase (NAD+): Ga0080559_TMP1249, Ga0080559_TMP1503, Ga0080559_TMP3177, Ga0080559_TMP3323, Ga0080559_TMP3968, Ga0080559_TMP4188.
  gamma-L-Glutamylputrescine => gamma-Glutamyl-gamma-aminobutyraldehyde. gamma-L-Glutamylputrescine + H2O + Oxygen <=> gamma-Glutamyl-gamma-aminobutyraldehyde + Ammonia + Hydrogen peroxide (R07415, EC 1.4.3.-). Catalysed by gamma-glutamylputrescine oxidase: Ga0080559_TMP797.
  (S)-1-Pyrroline-5-carboxylate <=> L-Proline. L-Proline + NAD+ <=> (S)-1-Pyrroline-5-carboxylate + NADH + H+ (R01248, EC 1.5.1.2). Catalysed by pyrroline-5-carboxylate reductase: Ga0080559_TMP2654, Ga0080559_TMP594.
  L-Ornithine => Putrescine. L-Ornithine <=> Putrescine + CO2 (R00670, EC 4.1.1.17). Catalysed by ornithine decarboxylase: Ga0080559_TMP1120, Ga0080559_TMP2940.
  4-Guanidinobutanamide => 4-Guanidinobutanoate. 4-Guanidinobutanamide + H2O <=> 4-Guanidinobutanoate + Ammonia (R03180, EC 3.5.1.4). Catalysed by amidase: Ga0080559_TMP3241, Ga0080559_TMP3587, Ga0080559_TMP3594, Ga0080559_TMP3601.
  4-Guanidinobutanoate <=> 4-Aminobutanoate. 4-Guanidinobutanoate + H2O <=> 4-Aminobutanoate + Urea (R01990, EC 3.5.3.7). Catalysed by guanidinobutyrase: Ga0080559_TMP3654.
  Octopine => L-Arginine. Octopine + H2O + Acceptor <=> L-Arginine + Pyruvate + Reduced acceptor (R12707). Catalysed by octopine oxidase subunit A: Ga0080559_TMP3958; octopine oxidase subunit B: Ga0080559_TMP3956.
  4-Aminobutyraldehyde => 4-Aminobutanoate. 4-Aminobutyraldehyde + NADP+ + H2O <=> 4-Aminobutanoate + NADPH + H+ (R01986, EC 1.2.1.3). Catalysed by aldehyde dehydrogenase (NAD+): Ga0080559_TMP1249, Ga0080559_TMP1503, Ga0080559_TMP3177, Ga0080559_TMP3323, Ga0080559_TMP3968, Ga0080559_TMP4188.
  4-Aminobutyraldehyde => 4-Aminobutanoate. 4-Aminobutyraldehyde + NAD+ + H2O <=> 4-Aminobutanoate + NADH + H+ (R02549, EC 1.2.1.3). Catalysed by aldehyde dehydrogenase (NAD+): Ga0080559_TMP1249, Ga0080559_TMP1503, Ga0080559_TMP3177, Ga0080559_TMP3323, Ga0080559_TMP3968, Ga0080559_TMP4188.
  Putrescine => 4-Aminobutyraldehyde. Putrescine + Pyruvate <=> 4-Aminobutyraldehyde + L-Alanine (R08714, EC 2.6.1.113). Catalysed by putrescine---pyruvate transaminase: Ga0080559_TMP2089, Ga0080559_TMP2616.
  Carboxyspermidine => Spermidine. Carboxyspermidine <=> Spermidine + CO2 (R09081, EC 4.1.1.96). Catalysed by carboxynorspermidine decarboxylase: Ga0080559_TMP1792.
  Creatine => Urea + Sarcosine. Creatine + H2O <=> Sarcosine + Urea (R01566, EC 3.5.3.3). Catalysed by creatinase: Ga0080559_TMP2015.
  Creatinine <=> Creatine. Creatinine + H2O <=> Creatine (R01884, EC 3.5.2.10). Catalysed by creatinine amidohydrolase: Ga0080559_TMP3341.
  Creatinine => N-Methylhydantoin. Creatinine + H2O <=> N-Methylhydantoin + Ammonia (R02922, EC 3.5.4.21). Catalysed by cytosine/creatinine deaminase: Ga0080559_TMP2283.
  N-Methylhydantoin <=> N-Carbamoylsarcosine. ATP + N-Methylhydantoin + 2 H2O <=> ADP + Orthophosphate + N-Carbamoylsarcosine (R03187, EC 3.5.2.14). Catalysed by N-methylhydantoinase A: Ga0080559_TMP2244, Ga0080559_TMP3320, Ga0080559_TMP3350, Ga0080559_TMP3386, Ga0080559_TMP3698; N-methylhydantoinase B: Ga0080559_TMP2245, Ga0080559_TMP3319, Ga0080559_TMP3349, Ga0080559_TMP3387, Ga0080559_TMP3697.
  L-Glutamate 5-semialdehyde => L-Glutamate. L-Glutamate 5-semialdehyde + NAD+ + H2O <=> L-Glutamate + NADH + H+ (R00245, EC 1.2.1.88). Catalysed by RHH-type transcriptional regulator, proline utilization regulon repressor / proline dehydrogenase / delta 1-pyrroline-5-carboxylate dehydrogenase: Ga0080559_TMP946.
  (S)-1-Pyrroline-5-carboxylate => L-Glutamate. (S)-1-Pyrroline-5-carboxylate + NAD+ + 2 H2O <=> L-Glutamate + NADH + H+ (R00707, EC 1.2.1.88). Catalysed by RHH-type transcriptional regulator, proline utilization regulon repressor / proline dehydrogenase / delta 1-pyrroline-5-carboxylate dehydrogenase: Ga0080559_TMP946.
  L-1-Pyrroline-3-hydroxy-5-carboxylate => Hydroxyproline. Hydroxyproline + NAD+ <=> L-1-Pyrroline-3-hydroxy-5-carboxylate + NADH + H+ (R03291, EC 1.5.1.2). Catalysed by pyrroline-5-carboxylate reductase: Ga0080559_TMP2654, Ga0080559_TMP594.
  L-1-Pyrroline-3-hydroxy-5-carboxylate => Hydroxyproline. Hydroxyproline + NADP+ <=> L-1-Pyrroline-3-hydroxy-5-carboxylate + NADPH + H+ (R03293, EC 1.5.1.2). Catalysed by pyrroline-5-carboxylate reductase: Ga0080559_TMP2654, Ga0080559_TMP594.
  L-4-Hydroxyglutamate semialdehyde => L-erythro-4-Hydroxyglutamate. L-erythro-4-Hydroxyglutamate + NADH + H+ <=> L-4-Hydroxyglutamate semialdehyde + NAD+ + H2O (R05051, EC 1.2.1.88). Catalysed by RHH-type transcriptional regulator, proline utilization regulon repressor / proline dehydrogenase / delta 1-pyrroline-5-carboxylate dehydrogenase: Ga0080559_TMP946.
  L-erythro-4-Hydroxyglutamate => (4R)-4-Hydroxy-2-oxoglutarate. L-erythro-4-Hydroxyglutamate + 2-Oxoglutarate <=> (4R)-4-Hydroxy-2-oxoglutarate + L-Glutamate (R05052, EC 2.6.1.1). Catalysed by aspartate aminotransferase: Ga0080559_TMP472, Ga0080559_TMP952; aspartate aminotransferase: Ga0080559_TMP2291.
  L-erythro-4-Hydroxyglutamate => (4R)-4-Hydroxy-2-oxoglutarate. D-Aspartate + (4R)-4-Hydroxy-2-oxoglutarate <=> Oxaloacetate + L-erythro-4-Hydroxyglutamate (R05053, EC 2.6.1.21). Catalysed by D-alanine transaminase: Ga0080559_TMP1537.
  L-1-Pyrroline-3-hydroxy-5-carboxylate => L-erythro-4-Hydroxyglutamate. L-1-Pyrroline-3-hydroxy-5-carboxylate + NAD+ + 2 H2O <=> L-erythro-4-Hydroxyglutamate + NADH + H+ (R04444, EC 1.2.1.88). Catalysed by RHH-type transcriptional regulator, proline utilization regulon repressor / proline dehydrogenase / delta 1-pyrroline-5-carboxylate dehydrogenase: Ga0080559_TMP946.
  L-1-Pyrroline-3-hydroxy-5-carboxylate => L-erythro-4-Hydroxyglutamate. L-1-Pyrroline-3-hydroxy-5-carboxylate + NADP+ + 2 H2O <=> L-erythro-4-Hydroxyglutamate + NADPH + H+ (R04445, EC 1.2.1.88). Catalysed by RHH-type transcriptional regulator, proline utilization regulon repressor / proline dehydrogenase / delta 1-pyrroline-5-carboxylate dehydrogenase: Ga0080559_TMP946.
  Peptide => L-Proline. Peptide + H2O <=> L-Proline + Peptide (R00135, EC 3.4.11.5). Catalysed by proline iminopeptidase: Ga0080559_TMP1941.
  Carboxynorspermidine => Norspermidine. Carboxynorspermidine <=> Norspermidine + CO2 (R09082, EC 4.1.1.96). Catalysed by carboxynorspermidine decarboxylase: Ga0080559_TMP1792.

[Modules complete in this genome]
  Proline biosynthesis, glutamate => proline (M00015)
  Proline degradation, proline => glutamate (M00970)
